Acetyl-CoA biosynthesis in Quadrisphaera setariae

Class: Metabolic intermediate biosynthesis. Proteins placed by automatic annotation (unreviewed entries).

Sub-pathway: acetyl-CoA from acetate
Step 1 of 2: acetate kinase (EC 2.7.2.1). Genes: ackA (FMM08_17540, A0A5C8Z6I8)
  acetate + ATP = acetyl phosphate + ADP [RHEA:11352]
Step 2 of 2: phosphate acetyltransferase (EC 2.3.1.8). Genes: FMM08_17545 (A0A5C8Z749)
  acetyl-CoA + phosphate = acetyl phosphate + CoA [RHEA:19521]
